KBase model GCF_000253055.1: genome-scale metabolic model of Thermoproteus tenax Kra 1

The model has 816 reactions, 825 metabolites and 389 genes. Metabolites by compartment: cytosol 765, extracellular space 60.
The model file names no subsystems; reactions are grouped by the subsystem or pathway that their identifiers have in BiGG, VMH, KEGG or MetaCyc, so a group may be only a fragment of its pathway.

Subsystems (reactions, genes):
- Reactions with no subsystem: 152, 54
- Exchange and demand reactions: 62, 0
- Transport: 38, 14
- Purine metabolism: 34, 24
- Pyrimidine metabolism: 33, 22
- Porphyrin and chlorophyll metabolism: 29, 15
- Glycerophospholipid metabolism: 21, 3
- Phenylalanine, tyrosine and tryptophan biosynthesis: 19, 17
- Lipopolysaccharide biosynthesis: 18, 0
- Fatty acid elongation: 17, 6
- Glycolysis / Gluconeogenesis: 17, 24
- Glycine, serine and threonine metabolism: 16, 18
- Oxidative Phosphorylation: 14, 21
- Pentose phosphate pathway: 13, 10
- Transport, Inner Membrane: 13, 22
- Alanine, aspartate and glutamate metabolism: 12, 14
- Nicotinate and nicotinamide metabolism: 12, 12
- Ubiquinone and other terpenoid-quinone biosynthesis: 12, 2
- Folate biosynthesis: 11, 3
- Pantothenate and CoA biosynthesis: 11, 7
- Cysteine and methionine metabolism: 11, 8
- Arginine and proline metabolism: 11, 9
- Fatty acid biosynthesis: 11, 3
- Histidine metabolism: 10, 8
- Terpenoid backbone biosynthesis: 10, 3
- Valine, leucine and isoleucine degradation: 10, 8
- Lipopolysaccharide Biosynthesis / Recycling: 10, 0
- Riboflavin metabolism: 9, 4
- Citrate cycle (TCA cycle): 8, 9
- Valine, leucine and isoleucine biosynthesis: 8, 7
- Propanoate metabolism: 8, 13
- Pyruvate metabolism: 8, 8
- Fatty Acid Degradation: 7, 7
- Lysine biosynthesis: 7, 2
- Inorganic Ion Transport and Metabolism: 6, 4
- Glyoxylate and dicarboxylate metabolism: 6, 7
- Streptomycin biosynthesis: 5, 6
- Thiamine metabolism: 5, 3
- Amino sugar and nucleotide sugar metabolism: 5, 2
- Peptidoglycan biosynthesis: 5, 2
- Methane metabolism: 4, 4
- Tyrosine metabolism: 4, 2
- One carbon pool by folate: 4, 1
- L-lysine biosynthesis V: 4, 4
- Fructose and mannose metabolism: 3, 3
- beta-Alanine metabolism: 3, 4
- Cofactor and Prosthetic Group Biosynthesis: 3, 1
- D-Glutamine and D-glutamate metabolism: 3, 0
- Starch and sucrose metabolism: 2, 2
- Alternate Carbon Metabolism: 2, 1
- Sulfur metabolism: 2, 2
- Galactose metabolism: 2, 3
- superpathway of chorismate metabolism: 2, 1
- Butanoate metabolism: 2, 2
- Citric Acid Cycle: 2, 3
- Glutathione metabolism: 2, 4
- Phenylalanine metabolism: 2, 4
- adenosylcobalamin biosynthesis II (aerobic): 2, 1
- Transport, extracellular: 2, 1
- aerobic respiration I (cytochrome c): 2, 7
- Vitamin B6 metabolism: 2, 5
- Carbon fixation in photosynthetic organisms: 2, 2
- long-chain fatty acid activation: 2, 1
- Valine, leucine, and isoleucine metabolism: 2, 3
- Glycerolipid metabolism: 2, 2
- Caffeine metabolism: 2, 0
- Cell Envelope Biosynthesis: 2, 0
- Lipid A-core biosynthesis (E. coli K-12): 2, 0
- Biosynthesis of siderophore group nonribosomal peptides: 1, 1
- (aminomethyl)phosphonate degradation: 1, 1
- Cysteine Metabolism: 1, 1
- Transport, Vacuolar: 1, 0
- Purine and Pyrimidine Biosynthesis: 1, 1
- Naphthalene degradation: 1, 1
- Cyanoamino acid metabolism: 1, 1
- Peptidoglycan Metabolism: 1, 1
- Inositol phosphate metabolism: 1, 1
- Synthesis and degradation of ketone bodies: 1, 1
- Lysine degradation: 1, 0
- Oxidoreduction of electron transfer metabolites: 1, 15
- Alanine and Aspartate Metabolism: 1, 1
- enterobacterial common antigen biosynthesis: 1, 1
- Methionine and cysteine metabolism: 1, 1
- Central Metabolism: 1, 4
- Carbon fixation pathways in prokaryotes: 1, 3
- trehalose biosynthesis I: 1, 1
- arsenic detoxification (mammals): 1, 1
- superpathway of histidine, purine, and pyrimidine biosynthesis: 1, 1
- sedoheptulose bisphosphate bypass: 1, 1
- Fatty acid activation: 1, 1
- Nitrogen metabolism: 1, 0
- D-Alanine metabolism: 1, 0
- superpathway of (Kdo)2-lipid A biosynthesis: 1, 0
- Transport, Outer Membrane Porin: 1, 0
- L-lysine biosynthesis I: 1, 0
- Fatty Acid Metabolism: 1, 0
- Fatty acid synthesis: 1, 0
- heptadecane biosynthesis: 1, 0
- Nucleotide Metabolism: 1, 0
- Threonine and Lysine Metabolism: 1, 0
- superpathway of phospholipid biosynthesis I (bacteria): 1, 0
- Teichoic acid biosynthesis: 1, 0

Biomass reaction GramNegativeBiomass auto biomass: 35.5403 H2O + 40.1102 ATP + 0.00309647 NAD + 0.00309647 NADP + 0.00309647 CoA + 0.00309647 FAD + 0.00309647 Pyridoxal phosphate + 0.00309647 S-Adenosyl-L-methionine + 0.219088 L-Glutamate + 0.00309647 Heme + 0.00309647 Mn2+ + 0.50987 Glycine + 0.00309647 Zn2+ + 0.427934 L-Alanine + 0.135407 GTP + 0.285438 L-Lysine + 0.200831 L-Aspartate + 0.00309647 GSH + 0.00309647 Sulfate + 0.246697 L-Arginine + 0.0841036 CTP + 0.219088 L-Glutamine + 0.179456 L-Serine + 0.00309647 TPP + 0.00309647 Cu2+ + 0.127801 L-Methionine + 0.0908319 UTP + 0.00309647 Ca2+ + 0.0472019 L-Tryptophan + 0.154519 L-Phenylalanine + 0.120677 L-Tyrosine + 0.0761465 L-Cysteine + 0.00309647 Tetrahydrofolate + 0.00309647 Cl- + 0.375389 L-Leucine + 0.0143858 dATP + 0.00309647 Putrescine + 0.0792636 L-Histidine + 0.184355 L-Proline + 0.200831 L-Asparagine + 0.00309647 Co2+ + 0.352233 L-Valine + 0.211073 L-Threonine + 0.00309647 Calomide + 0.00309647 10-Formyltetrahydrofolate + 0.00309647 K+ + 0.00309647 Riboflavin + 0.0176538 dGTP + 0.00309647 Mg + 0.00309647 Spermidine + 0.241799 L-Isoleucine + 0.00309647 5-Methyltetrahydrofolate + 0.0176538 dCTP + 0.0143858 TTP + 0.00309647 Siroheme + 0.0250106 Bactoprenyl diphosphate + 0.00309647 Fe2+ + 0.00309647 fe3 + 0.00309647 ACP + 0.00309647 2-Demethylmenaquinone 8 + 0.0250106 core oligosaccharide lipid A + 0.00309647 Menaquinone 8 + 0.010648 phosphatidylethanolamine dioctadecanoyl + 0.010648 Phosphatidylglycerol dioctadecanoyl + 0.00309647 Ubiquinone-8 + 0.0250106 Peptidoglycan polymer (n subunits) + 0.010648 Diisoheptadecanoylphosphatidylethanolamine + 0.010648 Dianteisoheptadecanoylphosphatidylethanolamine + 0.010648 Diisoheptadecanoylphosphatidylglycerol + 0.010648 Dianteisoheptadecanoylphosphatidylglycerol + 0.010648 Stearoylcardiolipin (B. subtilis) + 0.010648 Isoheptadecanoylcardiolipin (B. subtilis) + 0.010648 Anteisoheptadecanoylcardiolipin (B. subtilis) + Protein biosynthesis + DNA replication + RNA transcription => 40 ADP + 39.9969 Phosphate + 0.484597 PPi + 40 H+ + 0.00309647 Dimethylbenzimidazole + 0.00309647 Cobinamide + Biomass + 0.00309647 apo-ACP + 0.0250106 Peptidoglycan polymer (n-1 subunits)